Heme A biosynthesis in Bradyrhizobium stylosanthis

Class: Porphyrin-containing compound metabolism. Proteins placed by automatic annotation (unreviewed entries).

Sub-pathway: heme A from heme O
Step 1 of 1: heme a synthase (EC 1.17.99.9). Genes: ctaA (FBZ96_106347, A0A560DJK8)
  Fe(II)-heme o + 2 A + H2O = Fe(II)-heme a + 2 AH2 [RHEA:63388]
